Tmtc4
Organism: Rattus norvegicus (translated from human by orthology)
Evidence: text mining, prediction, high-throughput screens or automatic expansion of pathway diagrams; not curated as such by hand
Identifier: F1MAQ6

Text-mined or predicted regulation:
1. Transcription factors without a cited paper, each regulates transcription of Tmtc4: A0A8I5ZMQ8, A6IHU9, Egr1, Ets1, Fos, Gata3, Hnf4a, Mitf, Tfap2c [PAZAR, DoRothEA confidence D]; Nfyb [ENCODE-proximal]